FMN biosynthesis in Chryseobacterium indologenes

Class: Cofactor biosynthesis. Proteins placed by automatic annotation (unreviewed entries).

Sub-pathway: FMN from riboflavin (ATP route)
Step 1 of 1: riboflavin kinase (EC 2.7.1.26); FAD synthase (EC 2.7.7.2). Genes: AOB46_12700 (A0A0N0IVM3)
  riboflavin + ATP = FMN + ADP + H(+) [RHEA:14357]
  FMN + ATP + H(+) = FAD + diphosphate [RHEA:17237]
